Organism: Companilactobacillus zhachilii. Proteins placed by automatic annotation (unreviewed entries).

Sub-pathway: 5-phospho-alpha-D-ribose 1-diphosphate from D-ribose 5-phosphate (route I)
Step 1 of 1: ribose-phosphate diphosphokinase (EC 2.7.6.1). Genes: prs (D1B17_01520, A0A386PRG0), prs (D1B17_02100, A0A386PSY5)
  D-ribose 5-phosphate + ATP = 5-phospho-alpha-D-ribose 1-diphosphate + AMP + H(+) [RHEA:15609]

Pathway: 5-phospho-alpha-D-ribose 1-diphosphate biosynthesis (metabolic intermediate biosynthesis) in Companilactobacillus zhachilii.
